Glycine biosynthesis in Mycobacterium angelicum

Class: Amino-acid biosynthesis. Proteins placed by automatic annotation (unreviewed entries).

Sub-pathway: glycine from L-serine
Step 1 of 1: glycine hydroxymethyltransferase (EC 2.1.2.1). Genes: glyA (BST12_18210, A0A1W9ZML2)
  (6R)-5,10-methylene-5,6,7,8-tetrahydrofolate + glycine + H2O = (6S)-5,6,7,8-tetrahydrofolate + L-serine [RHEA:15481]
